Organism: Elaeis guineensis
Source: MapMan bin assignment (PLAZA 5.0)

Genes assigned to this bin (2):
- p5.00_sc00082_p0043
- p5.00_sc00716_p0004

MapMan bin: Coenzyme metabolism > S-adenosyl methionine (SAM) cycle > S-adenosyl homocysteine hydrolase
Identifier: 7.3.2
Parent bin: Coenzyme metabolism > S-adenosyl methionine (SAM) cycle
